A KEGG organism pathway
Organism: Cedecea davisae (Prokaryotes > Bacteria > Enterobacteria > Cedecea)
Derived from the reference map by orthology, which does not show that the pathway is active here.
Only part of this genome's gene assignments is listed here.

[Reaction sequence 1 (genes listed for only part of it)]
1) Oxaloacetate => Phosphoenolpyruvate. Reaction R00431 or R00726 or R00341.
2) Phosphoenolpyruvate <=> 2-Phospho-D-glycerate. Reaction R00658.
3) 2-Phospho-D-glycerate <=> 3-Phospho-D-glycerate (R01518, EC 5.4.2.11). Catalysed by 2,3-bisphosphoglycerate-dependent phosphoglycerate mutase: gpmA (ACG1VR_16680); 2,3-bisphosphoglycerate-dependent phosphoglycerate mutase: gpmB (ACG1VR_19730).
4) 3-Phospho-D-glycerate <=> 3-Phospho-D-glyceroyl phosphate. ATP + 3-Phospho-D-glycerate <=> ADP + 3-Phospho-D-glyceroyl phosphate (R01512, EC 2.7.2.3). Catalysed by phosphoglycerate kinase: pgk (ACG1VR_03305).
5) 3-Phospho-D-glyceroyl phosphate <=> D-Glyceraldehyde 3-phosphate. D-Glyceraldehyde 3-phosphate + Orthophosphate + NAD+ <=> 3-Phospho-D-glyceroyl phosphate + NADH + H+ (R01061, EC 1.2.1.12). Catalysed by glyceraldehyde 3-phosphate dehydrogenase (phosphorylating): gap (ACG1VR_09770), gapA (ACG1VR_14080).
6) D-Glyceraldehyde 3-phosphate <=> Glycerone phosphate (R01015, EC 5.3.1.1). Catalysed by triosephosphate isomerase (TIM): tpiA (ACG1VR_22505).
7) Glycerone phosphate + D-Glyceraldehyde 3-phosphate <=> D-Fructose 1,6-bisphosphate. Reaction R01068.
8) D-Fructose 1,6-bisphosphate => D-Fructose 6-phosphate. D-Fructose 1,6-bisphosphate + H2O <=> D-Fructose 6-phosphate + Orthophosphate (R00762, EC 3.1.3.11). Catalysed by fructose-1,6-bisphosphatase II: glpX (ACG1VR_22485).

[Reaction sequence 2]
1) Pyruvate + Thiamin diphosphate => 2-(alpha-Hydroxyethyl)thiamine diphosphate. Pyruvate + Thiamin diphosphate <=> 2-(alpha-Hydroxyethyl)thiamine diphosphate + CO2 (R00014, EC 1.2.4.1). Catalysed by pyruvate dehydrogenase E1 component: aceE (ACG1VR_19175).
2) 2-(alpha-Hydroxyethyl)thiamine diphosphate + Enzyme N6-(lipoyl)lysine <=> [Dihydrolipoyllysine-residue acetyltransferase] S-acetyldihydrolipoyllysine + Thiamin diphosphate (R03270, EC 1.2.4.1). Catalysed by pyruvate dehydrogenase E1 component: aceE.
3) [Dihydrolipoyllysine-residue acetyltransferase] S-acetyldihydrolipoyllysine <=> Acetyl-CoA + Enzyme N6-(dihydrolipoyl)lysine. Acetyl-CoA + Enzyme N6-(dihydrolipoyl)lysine <=> CoA + [Dihydrolipoyllysine-residue acetyltransferase] S-acetyldihydrolipoyllysine (R02569, EC 2.3.1.12). Catalysed by pyruvate dehydrogenase E2 component (dihydrolipoyllysine-residue acetyltransferase): aceF (ACG1VR_19170).
Alternative to steps 1-3: Pyruvate => Acetyl-CoA. Pyruvate + CoA + NAD+ <=> Acetyl-CoA + CO2 + NADH + H+ (R00209, EC 1.2.1.104). Catalysed by pyruvate dehydrogenase E1 component: aceE; dihydrolipoyl dehydrogenase: lpdA (ACG1VR_19165); pyruvate dehydrogenase E2 component (dihydrolipoyllysine-residue acetyltransferase): aceF. Alternatively: 2 Reduced ferredoxin + Acetyl-CoA + CO2 + 2 H+ <=> 2 Oxidized ferredoxin + Pyruvate + CoA (R01196, EC 1.2.7.1). Catalysed by pyruvate-ferredoxin/flavodoxin oxidoreductase: nifJ (ACG1VR_10955). Alternatively: Pyruvate + CoA + Oxidized flavodoxin <=> Acetyl-CoA + CO2 + Reduced flavodoxin (R10866, EC 1.2.8.1). Catalysed by pyruvate-ferredoxin/flavodoxin oxidoreductase: nifJ.
4) Enzyme N6-(dihydrolipoyl)lysine <=> Enzyme N6-(lipoyl)lysine. Enzyme N6-(dihydrolipoyl)lysine + NAD+ <=> Enzyme N6-(lipoyl)lysine + NADH + H+ (R07618, EC 1.8.1.4). Catalysed by dihydrolipoyl dehydrogenase: lpdA.

[Reaction sequence 3 (genes listed for only part of it)]
1) alpha-D-Glucose => alpha-D-Glucose 6-phosphate. ATP + alpha-D-Glucose <=> ADP + alpha-D-Glucose 6-phosphate (R01786, EC 2.7.1.2). Catalysed by glucokinase: glk (ACG1VR_06375).
2) alpha-D-Glucose 6-phosphate <=> D-Fructose 6-phosphate. Reaction R13199.
3) D-Fructose 6-phosphate => D-Fructose 1,6-bisphosphate. ATP + D-Fructose 6-phosphate <=> ADP + D-Fructose 1,6-bisphosphate (R00756, EC 2.7.1.11). Catalysed by 6-phosphofructokinase 1: pfkA (ACG1VR_22520).
4) D-Fructose 1,6-bisphosphate <=> Glycerone phosphate + D-Glyceraldehyde 3-phosphate. Reaction R01068.
5) Glycerone phosphate <=> D-Glyceraldehyde 3-phosphate. Reaction R01015 (tpiA), as in step 6 of reaction sequence 1.
6) D-Glyceraldehyde 3-phosphate <=> 3-Phospho-D-glyceroyl phosphate. Reaction R01061 (gap, gapA), as in step 5 of reaction sequence 1.
7) 3-Phospho-D-glyceroyl phosphate <=> 3-Phospho-D-glycerate. Reaction R01512 (pgk), as in step 4 of reaction sequence 1.
8) 3-Phospho-D-glycerate <=> 2-Phospho-D-glycerate. Reaction R01518 (gpmA, gpmB), as in step 3 of reaction sequence 1.
9) 2-Phospho-D-glycerate <=> Phosphoenolpyruvate. Reaction R00658.
10) Phosphoenolpyruvate => Pyruvate. ATP + Pyruvate <=> ADP + Phosphoenolpyruvate (R00200, EC 2.7.1.40). Catalysed by pyruvate kinase: pyk (ACG1VR_09305), pykF (ACG1VR_13515).

[Further reactions]
beta-D-Glucose => beta-D-Glucose 6-phosphate. ATP + beta-D-Glucose <=> ADP + beta-D-Glucose 6-phosphate (R01600, EC 2.7.1.2). Catalysed by glucokinase: glk.
Pyruvate <=> Phosphoenolpyruvate. ATP + Pyruvate + H2O <=> AMP + Phosphoenolpyruvate + Orthophosphate (R00199, EC 2.7.9.2). Catalysed by pyruvate, water dikinase: ppsA (ACG1VR_13630).
Acetate => Acetyl-CoA. ATP + Acetate + CoA <=> AMP + Diphosphate + Acetyl-CoA (R00235, EC 6.2.1.1). Catalysed by acetyl-CoA synthetase: acs (ACG1VR_21360).
Ethanol <=> Acetaldehyde. Ethanol + NAD+ <=> Acetaldehyde + NADH + H+ (R00754, EC 1.1.1.1). Catalysed by acetaldehyde dehydrogenase / alcohol dehydrogenase: adhE (ACG1VR_10260).
D-Glucose 1-phosphate <=> alpha-D-Glucose 6-phosphate (R00959, EC 5.4.2.2). Catalysed by phosphoglucomutase: pgm (ACG1VR_16920).
D-Glucose => alpha-D-Glucose 6-phosphate. Protein N(pi)-phospho-L-histidine + D-Glucose <=> Protein histidine + alpha-D-Glucose 6-phosphate (R02738, EC 2.7.1.199). Catalysed by sugar PTS system EIIA component: crr (ACG1VR_06235); glucose PTS system EIICB or EIICBA component: ptsG (ACG1VR_14535); maltose/glucose PTS system EIICB component: ACG1VR_05335.
Salicin => Salicin 6-phosphate. Protein N(pi)-phospho-L-histidine + Salicin <=> Protein histidine + Salicin 6-phosphate (R04394, EC 2.7.1.-). Catalysed by beta-glucoside (arbutin/salicin/cellobiose) PTS system EIICB component: ascF (ACG1VR_07555); sugar PTS system EIIA component: crr.
Salicin 6-phosphate => beta-D-Glucose 6-phosphate. Salicin 6-phosphate + H2O <=> Salicyl alcohol + beta-D-Glucose 6-phosphate (R05134, EC 3.2.1.86). Catalysed by 6-phospho-beta-glucosidase: ACG1VR_20105.
Arbutin => Arbutin 6-phosphate. Protein N(pi)-phospho-L-histidine + Arbutin <=> Protein histidine + Arbutin 6-phosphate (R05132, EC 2.7.1.-). Catalysed by beta-glucoside (arbutin/salicin/cellobiose) PTS system EIICB component: ascF; sugar PTS system EIIA component: crr.
Arbutin 6-phosphate => beta-D-Glucose 6-phosphate. Arbutin 6-phosphate + H2O <=> Hydroquinone + beta-D-Glucose 6-phosphate (R05133, EC 3.2.1.86). Catalysed by 6-phospho-beta-glucosidase: ACG1VR_20105.

Name of this pathway: Glycolysis / Gluconeogenesis - Cedecea davisae
KEGG pathway cdav00010
Class: Metabolism > Carbohydrate metabolism

[Modules complete in this genome]
Gluconeogenesis, oxaloacetate => fructose-6P (M00003)
Pyruvate oxidation, pyruvate => acetyl-CoA (M00307)
